Aminoacyl-tRNA biosynthesis - Shewanella loihica
KEGG pathway slo00970
Organism: Shewanella loihica (Prokaryotes > Bacteria > other Gammaproteobacteria > Shewanella)
The steps and any description are KEGG's general ones. This genome's genes are matched to them by orthology.
Class: Genetic Information Processing > Translation

Reactions
* L-Tyrosine => L-Tyrosyl-tRNA(Tyr). ATP + L-Tyrosine + tRNA(Tyr) <=> AMP + Diphosphate + L-Tyrosyl-tRNA(Tyr) (R02918, EC 6.1.1.1). Catalysed by tyrosyl-tRNA synthetase: Shew_1022.
* L-Alanine => L-Alanyl-tRNA. ATP + L-Alanine + tRNA(Ala) <=> AMP + Diphosphate + L-Alanyl-tRNA (R03038, EC 6.1.1.7). Catalysed by alanyl-tRNA synthetase: Shew_1217.
* L-Arginine => L-Arginyl-tRNA(Arg). ATP + L-Arginine + tRNA(Arg) <=> AMP + Diphosphate + L-Arginyl-tRNA(Arg) (R03646, EC 6.1.1.19). Catalysed by arginyl-tRNA synthetase: Shew_0378.
* L-Asparagine => L-Asparaginyl-tRNA(Asn). ATP + L-Asparagine + tRNA(Asn) <=> AMP + Diphosphate + L-Asparaginyl-tRNA(Asn) (R03648, EC 6.1.1.22). Catalysed by asparaginyl-tRNA synthetase: Shew_1900.
* L-Cysteine => L-Cysteinyl-tRNA(Cys). ATP + L-Cysteine + tRNA(Cys) <=> AMP + Diphosphate + L-Cysteinyl-tRNA(Cys) (R03650, EC 6.1.1.16). Catalysed by cysteinyl-tRNA synthetase: Shew_2511.
* L-Glutamine => Glutaminyl-tRNA. ATP + L-Glutamine + tRNA(Gln) <=> AMP + Diphosphate + Glutaminyl-tRNA (R03652, EC 6.1.1.18). Catalysed by glutaminyl-tRNA synthetase: Shew_2516.
* Glycine => Glycyl-tRNA(Gly). ATP + Glycine + tRNA(Gly) <=> AMP + Diphosphate + Glycyl-tRNA(Gly) (R03654, EC 6.1.1.14). Catalysed by glycyl-tRNA synthetase alpha chain: Shew_0010; glycyl-tRNA synthetase beta chain: Shew_0009.
* L-Histidine => L-Histidyl-tRNA(His). ATP + L-Histidine + tRNA(His) <=> AMP + Diphosphate + L-Histidyl-tRNA(His) (R03655, EC 6.1.1.21). Catalysed by histidyl-tRNA synthetase: Shew_1291.
* L-Isoleucine => L-Isoleucyl-tRNA(Ile). ATP + L-Isoleucine + tRNA(Ile) <=> AMP + Diphosphate + L-Isoleucyl-tRNA(Ile) (R03656, EC 6.1.1.5). Catalysed by isoleucyl-tRNA synthetase: Shew_1099.
* L-Leucine => L-Leucyl-tRNA. ATP + L-Leucine + tRNA(Leu) <=> AMP + Diphosphate + L-Leucyl-tRNA (R03657, EC 6.1.1.4). Catalysed by leucyl-tRNA synthetase: Shew_2929.
* L-Lysine => L-Lysyl-tRNA. ATP + L-Lysine + tRNA(Lys) <=> AMP + Diphosphate + L-Lysyl-tRNA (R03658, EC 6.1.1.6). Catalysed by lysyl-tRNA synthetase, class II: Shew_0812.
* L-Methionine => L-Methionyl-tRNA. ATP + L-Methionine + tRNA(Met) <=> AMP + Diphosphate + L-Methionyl-tRNA (R03659, EC 6.1.1.10). Catalysed by methionyl-tRNA synthetase: Shew_1573.
* L-Methionyl-tRNA + 10-Formyltetrahydrofolate <=> Tetrahydrofolate + N-Formylmethionyl-tRNA (R03940, EC 2.1.2.9). Catalysed by methionyl-tRNA formyltransferase: Shew_3737.
* L-Phenylalanine => L-Phenylalanyl-tRNA(Phe). ATP + L-Phenylalanine + tRNA(Phe) <=> AMP + Diphosphate + L-Phenylalanyl-tRNA(Phe) (R03660, EC 6.1.1.20). Catalysed by phenylalanyl-tRNA synthetase alpha chain: Shew_2216; phenylalanyl-tRNA synthetase beta chain: Shew_2215.
* L-Proline => L-Prolyl-tRNA(Pro). ATP + L-Proline + tRNA(Pro) <=> AMP + Diphosphate + L-Prolyl-tRNA(Pro) (R03661, EC 6.1.1.15). Catalysed by prolyl-tRNA synthetase: Shew_2596.
* L-Serine => L-Seryl-tRNA(Ser). ATP + L-Serine + tRNA(Ser) <=> AMP + Diphosphate + L-Seryl-tRNA(Ser) (R03662, EC 6.1.1.11). Catalysed by seryl-tRNA synthetase: Shew_2020.
* L-Threonine => L-Threonyl-tRNA(Thr). ATP + L-Threonine + tRNA(Thr) <=> AMP + Diphosphate + L-Threonyl-tRNA(Thr) (R03663, EC 6.1.1.3). Catalysed by threonyl-tRNA synthetase: Shew_2032.
* L-Tryptophan => L-Tryptophanyl-tRNA(Trp). ATP + L-Tryptophan + tRNA(Trp) <=> AMP + Diphosphate + L-Tryptophanyl-tRNA(Trp) (R03664, EC 6.1.1.2). Catalysed by tryptophanyl-tRNA synthetase: Shew_0221.
* L-Valine => L-Valyl-tRNA(Val). ATP + L-Valine + tRNA(Val) <=> AMP + Diphosphate + L-Valyl-tRNA(Val) (R03665, EC 6.1.1.9). Catalysed by valyl-tRNA synthetase: Shew_0923.
* L-Aspartate => L-Aspartyl-tRNA(Asp). tRNA(Asp) + L-Aspartate + ATP <=> L-Aspartyl-tRNA(Asp) + Diphosphate + AMP (R05577, EC 6.1.1.12). Catalysed by aspartyl-tRNA synthetase: Shew_2079.
* L-Glutamate => L-Glutamyl-tRNA(Glu). tRNA(Glu) + L-Glutamate + ATP <=> L-Glutamyl-tRNA(Glu) + Diphosphate + AMP (R05578, EC 6.1.1.17). Catalysed by glutamyl-tRNA synthetase: Shew_1449.
* L-Serine => L-Seryl-tRNA(Sec). ATP + L-Serine + tRNA(Sec) <=> AMP + Diphosphate + L-Seryl-tRNA(Sec) (R08218, EC 6.1.1.11). Catalysed by seryl-tRNA synthetase: Shew_2020.

Other genes on the map
* Shew_R0003: tRNA-Ala [K14218]
* Shew_R0083: tRNA-Ala [K14218]
* Shew_R0116: tRNA-Ala [K14218]
* Shew_R0040: tRNA-Ala [K14218]
* Shew_R0048: tRNA-Ala [K14218]
* Shew_R0014: tRNA-Arg [K14219]
* Shew_R0033: tRNA-Arg [K14219]
* Shew_R0088: tRNA-Arg [K14219]
* Shew_R0027: tRNA-Arg [K14219]
* Shew_R0028: tRNA-Arg [K14219]
* Shew_R0030: tRNA-Arg [K14219]
* Shew_R0029: tRNA-Arg [K14219]
* Shew_R0075: tRNA-Asn [K14220]
* Shew_R0077: tRNA-Asn [K14220]
* Shew_R0076: tRNA-Asn [K14220]
* Shew_R0074: tRNA-Asn [K14220]
* Shew_R0012: tRNA-Asp [K14221]
* Shew_R0080: tRNA-Asp [K14221]
* Shew_R0119: tRNA-Asp [K14221]
* Shew_R0079: tRNA-Asp [K14221]
* Shew_R0062: tRNA-Cys [K14222]
* Shew_R0066: tRNA-Cys [K14222]
* Shew_R0094: tRNA-Gln [K14223]
* Shew_R0098: tRNA-Gln [K14223]
* Shew_R0097: tRNA-Gln [K14223]
* Shew_R0041: tRNA-Glu [K14224]
* Shew_R0042: tRNA-Glu [K14224]
* Shew_R0045: tRNA-Glu [K14224]
* Shew_R0044: tRNA-Glu [K14224]
* Shew_R0043: tRNA-Glu [K14224]
* Shew_R0047: tRNA-Glu [K14224]
* Shew_R0046: tRNA-Glu [K14224]
* Shew_R0019: tRNA-Gly [K14225]
* Shew_R0061: tRNA-Gly [K14225]
* Shew_R0020: tRNA-Gly [K14225]
* Shew_R0067: tRNA-Gly [K14225]
* Shew_R0021: tRNA-Gly [K14225]
* Shew_R0022: tRNA-Gly [K14225]
* Shew_R0008: tRNA-Gly [K14225]
* Shew_R0015: tRNA-His [K14226]
* Shew_R0087: tRNA-His [K14226]
* Shew_R0002: tRNA-Ile [K14227]
* Shew_R0084: tRNA-Ile [K14227]
* Shew_R0117: tRNA-Ile [K14227]
* Shew_R0063: tRNA-Leu [K14228]
* Shew_R0065: tRNA-Leu [K14228]
* Shew_R0108: tRNA-Leu [K14228]
* Shew_R0093: tRNA-Leu [K14228]
* Shew_R0099: tRNA-Leu [K14228]
* Shew_R0095: tRNA-Leu [K14228]
* Shew_R0107: tRNA-Leu [K14228]
* Shew_R0092: tRNA-Leu [K14228]
* Shew_R0050: tRNA-Lys [K14229]
* Shew_R0055: tRNA-Lys [K14229]
* Shew_R0053: tRNA-Lys [K14229]
* Shew_R0056: tRNA-Lys [K14229]
* Shew_R0052: tRNA-Lys [K14229]
* Shew_R0054: tRNA-Lys [K14229]
* Shew_R0051: tRNA-Lys [K14229]
* Shew_R0023: tRNA-Met [K14230]
* Shew_R0096: tRNA-Met [K14230]
* Shew_R0100: tRNA-Met [K14230]
* Shew_R0057: tRNA-Met [K14230]
* Shew_R0058: tRNA-Met [K14230]
* Shew_R0059: tRNA-Met [K14230]
* Shew_R0060: tRNA-Met [K14230]
* Shew_R0091: tRNA-Met [K14230]
* Shew_R0025: tRNA-Phe [K14231]
* Shew_R0105: tRNA-Phe [K14231]
* Shew_R0016: tRNA-Pro [K14232]
* Shew_R0089: tRNA-Pro [K14232]
* Shew_R0017: tRNA-Pro [K14232]
* Shew_R0049: tRNA-Pro [K14232]
* Shew_R0026: tRNA-Ser [K14233]
* Shew_R0031: tRNA-Ser [K14233]
* Shew_R0018: tRNA-Ser [K14233]
* Shew_R0068: tRNA-Ser [K14233]
* Shew_R0064: tRNA-Ser [K14233]
* Shew_R0113: tRNA-Thr [K14234]
* Shew_R0006: tRNA-Thr [K14234]
* Shew_R0024: tRNA-Thr [K14234]
* Shew_R0101: tRNA-Trp [K14235]
* Shew_R0007: tRNA-Tyr [K14236]
* Shew_R0073: tRNA-Tyr [K14236]
* Shew_R0071: tRNA-Tyr [K14236]
* Shew_R0072: tRNA-Tyr [K14236]
* Shew_R0034: tRNA-Val [K14237]
* Shew_R0038: tRNA-Val [K14237]
* Shew_R0037: tRNA-Val [K14237]
* Shew_R0036: tRNA-Val [K14237]
* Shew_R0039: tRNA-Val [K14237]
* Shew_R0035: tRNA-Val [K14237]
* Shew_R0069: tRNA-Val [K14237]
* Shew_R0070: tRNA-Val [K14237]
